Organism: Helianthus annuus
Source: MapMan bin assignment (PLAZA 5.0)

Genes assigned to this bin (3):
- HanXRQChr12g0365651
- HanXRQChr12g0370821
- HanXRQChr14g0443351

MapMan bin: Vesicle trafficking > post-Golgi trafficking > vesicle tethering > RAB5-RAB7-dependent pathway > small GTPase (RAB5)
Identifier: 22.3.4.5.1
Parent bin: Vesicle trafficking > post-Golgi trafficking > vesicle tethering > RAB5-RAB7-dependent pathway
